Organism: Jannaschia seosinensis. Proteins placed by automatic annotation (unreviewed entries).

Other members. Genes: efp (JSE7799_00264, A0A0M7B5H0)

Pathway: polypeptide chain elongation (protein biosynthesis) in Jannaschia seosinensis.
